Protein homeostasis > ubiquitin-proteasome system > 26S proteasome > 20S core particle > alpha-type components > component alpha type-1
Lotus japonicus, MapMan bin assignment (PLAZA 5.0)

Identifier: 19.2.5.1.1.1
Parent bin: Protein homeostasis > ubiquitin-proteasome system > 26S proteasome > 20S core particle > alpha-type components

Genes assigned to this bin (1):
- Lj3g0028021
